Coenzyme metabolism > chlorophyll metabolism > chlorophyll catabolism > PAO-phyllobilin pathway > magnesium dechelatase (SGR)
Beta vulgaris, MapMan bin assignment (PLAZA 5.0)

Identifier: 7.13.2.5.1
Parent bin: Coenzyme metabolism > chlorophyll metabolism > chlorophyll catabolism > PAO-phyllobilin pathway

Genes assigned to this bin (2):
- EL10Ac1g01400
- EL10Ac5g12705
